Thiamine metabolism in Streptococcus lactarius
Subsystem of 684066.8 (emmamglass/ProbioticsAndWomensHealth), a genome-scale metabolic model of Streptococcus lactarius. It holds 3 reactions and 3 genes.
The model file names no subsystems; reactions are grouped by the subsystem or pathway that their identifiers have in BiGG, VMH, KEGG or MetaCyc, so a group may be only a fragment of its pathway.
Identifiers like psuu:Psuf_007680 are KEGG genes, often of other species, which seem to stand in for this genome's matching genes.

- Thiamine phosphate + H2O -> Thiamin + Phosphate + H+ in the cytosol. Rxnqt-4191.D (EC 3.1.3.-, 3.1.3.100, 3.1.3.2), encoded by psuu:Psuf_007680 or scp:HMPREF0833_11275.
- ATP + Thiamin <-> AMP + TPP + H+ in the cytosol. Thiamine Pyrophosphokinase (EC 2.7.6.2), encoded by scf:Spaf_1907.
- H2O + TPP <-> Phosphate + H+ + Thiamine phosphate in the cytosol. Thiamin Diphosphate Phosphohydrolase (EC 3.6.1.15), encoded by psuu:Psuf_007680 or scp:HMPREF0833_11275.